Organism: Paraburkholderia phytofirmans OLGA172. Proteins placed by automatic annotation (unreviewed entries).

Sub-pathway: 3-deoxy-D-manno-octulosonate from D-ribulose 5-phosphate
Step 2 of 3: 3-deoxy-8-phosphooctulonate synthase (EC 2.5.1.55). Genes: kdsA (AYM40_13275, A0A167W0R6)
  D-arabinose 5-phosphate + phosphoenolpyruvate + H2O = 3-deoxy-alpha-D-manno-2-octulosonate-8-phosphate + phosphate [RHEA:14053]

Pathway: 3-deoxy-D-manno-octulosonate biosynthesis (carbohydrate biosynthesis) in Paraburkholderia phytofirmans OLGA172.
